# Cell cycle > mitosis and meiosis > chromosome segregation

Organism: Ostreococcus lucimarinus
Source: MapMan bin assignment (Mercator4 X4, Ensembl Plants 39)

Cell cycle > mitosis and meiosis > chromosome segregation > centromere assembly and maintenance (2):
HTR3504 OSTLU_42965

Cell cycle > mitosis and meiosis > chromosome segregation > kinetochore proteins (5):
- OSTLU_18379 (hypothetical protein)
- OSTLU_28799 (predicted protein)
- OSTLU_26189 (predicted protein)
- OSTLU_93909 (predicted protein)
- OSTLU_86701 (predicted protein)

Cell cycle > mitosis and meiosis > chromosome segregation > Kinesin-13 microtubule destabilizing motor protein (1):
- OSTLU_1660 (predicted protein)

Identifier: 13.3.3
Parent bin: Cell cycle > mitosis and meiosis
Child terms with annotated genes: Cell cycle > mitosis and meiosis > chromosome segregation > centromere assembly and maintenance (2); Cell cycle > mitosis and meiosis > chromosome segregation > kinetochore proteins (5); Cell cycle > mitosis and meiosis > chromosome segregation > Kinesin-13 microtubule destabilizing motor protein (1)
